Pathway: Ascorbate and aldarate metabolism - Nitrosospira multiformis
KEGG pathway nmu00053
Organism: Nitrosospira multiformis (Prokaryotes > Bacteria > Betaproteobacteria > Nitrosospira)
The steps and any description are KEGG's general ones. This genome's genes are matched to them by orthology.
Class: Metabolism > Carbohydrate metabolism

## Reactions
* 5-Dehydro-4-deoxy-D-glucarate <=> 2-Hydroxy-3-oxopropanoate + Pyruvate. 5-Dehydro-4-deoxy-D-glucarate <=> Pyruvate + 2-Hydroxy-3-oxopropanoate (R02754, EC 4.1.2.20). Catalysed by 2-dehydro-3-deoxyglucarate aldolase: Nmul_A0429.
* 2-Hydroxy-3-oxopropanoate + Pyruvate <=> 2-Dehydro-3-deoxy-D-glucarate (R03277, EC 4.1.2.20). Catalysed by 2-dehydro-3-deoxyglucarate aldolase: Nmul_A0429.

## Compounds on the reference map, across all species
Pyruvate; 2-Oxoglutarate; UDP-glucose; Ascorbate; GDP-mannose; myo-Inositol; UDP-glucuronate; D-Glucuronate; D-Xylulose 5-phosphate; L-Arabinose; D-Galacturonate; 2,5-Dioxopentanoate; L-Arabinonate; 3-Dehydro-L-gulonate; 5-Dehydro-4-deoxy-D-glucarate; 2-Dehydro-3-deoxy-L-arabinonate; L-Gulonate; D-Glucarate; D-Galactarate; L-Gulono-1,4-lactone; Monodehydroascorbate; L-Ribulose 5-phosphate; L-Arabinono-1,4-lactone; L-Galactono-1,4-lactone; 2-Hydroxy-3-oxopropanoate; Threonate; L-Galactose; GDP-L-galactose; D-Glucuronolactone; 3-Dehydro-L-threonate; L-xylo-Hexulonolactone; L-Xylulose 5-phosphate; 2-Dehydro-3-deoxy-D-glucarate; (4R,5S)-4,5,6-Trihydroxy-2,3-dioxohexanoate; D-Glucuronate 1-phosphate; L-Xylonate; L-Lyxonate; Dehydroascorbate; 3-Dehydro-L-gulonate 6-phosphate; L-Gulose; L-Gulose 1-phosphate; GDP-L-gulose; beta-L-Galactose 1-phosphate; L-Galactonate; L-Ascorbate 6-phosphate; D-Galactaro-1,5-lactone; D-Galactaro-1,4-lactone
